Organism: Dioscorea dumetorum
Source: MapMan bin assignment (PLAZA 5.0)

Genes assigned to this bin (7):
DDU662G0025, DDU521G0227, DDU521G0023, DDU314G0124, DDU662G0009, DDU613G0382, DDU353G0004

MapMan bin: Lipid metabolism > glycerolipid biosynthesis > phosphatidylcholine > choline homeostasis > phosphocholine phosphatase
Identifier: 5.2.5.5.1
Parent bin: Lipid metabolism > glycerolipid biosynthesis > phosphatidylcholine > choline homeostasis
